Pyrimidine salvage in Thermodesulfovibrio yellowstonii DSM 11347

Genome GCF_000020985.1 (Other_Bacteria); 3 of 11 orthologous groups present.

- SsnA, Cytosine deaminase (COG0402; EC 3.5.4.1): THEYE_RS06000 (WP_012545535.1, 439 aa)
- PyrR, Uracil phosphoribosyltransferase (COG2065; EC 2.4.2.9): THEYE_RS06105 (WP_012546581.1, 176 aa)
- NrdA, Ribonucleotide reductase alpha subunit (COG0209; EC 1.17.4.1): THEYE_RS00640 (WP_012545329.1, 741 aa), THEYE_RS07880 (WP_012545097.1, 584 aa)
Not found in this genome: Cdd (COG0295), Upp (COG0035), Udk (COG0572), DeoA (COG0213), NrdB (COG0208), Tdk (COG1435), Udp (COG2820), URH1 (COG1957)
